Organism: Rosa multiflora
Source: RmultifloraCyc enzyme list, placed on PMN pathways by enzyme name (computationally predicted pathway/genome database)

Reactions in order:
1. α,α-trehalose + H2O => β-D-glucopyranose + α-D-glucopyranose (EC 3.2.1.28; location: periplasm (sensu Gram-negative Bacteria), cytosol)
   enzyme: trehalase, encoded by RMU_SC0000645.1_G000048, RMU_SC0029924.1_G000001, RMU_SC0036345.1_G000001, RMU_SC0003237.1_G000009, RMU_SC0003487.1_G000002
2. D-glucopyranose + ATP => D-glucopyranose 6-phosphate + ADP + H+ (EC 2.7.1.1, 2.7.1.2)
   enzyme: hexokinase, encoded by RMU_SSC0000460.1_G000004, RMU_SC0017125.1_G000004, RMU_SC0042457.1_G000001, RMU_CO8020996.1_G000001, RMU_SC0003342.1_G000014, RMU_SC0009216.1_G000003, RMU_SC0009897.1_G000011, RMU_CO8294221.1_G000001, RMU_CO8362637.1_G000001, RMU_CO8398525.1_G000001, RMU_SSC0000255.1_G000022
   enzyme: glucokinase, encoded by RMU_SC0000332.1_G000047

Genes (17): RMU_SC0000645.1_G000048, RMU_SC0029924.1_G000001, RMU_SC0036345.1_G000001, RMU_SC0003237.1_G000009, RMU_SC0003487.1_G000002, RMU_SSC0000460.1_G000004, RMU_SC0017125.1_G000004, RMU_SC0000332.1_G000047, RMU_SC0042457.1_G000001, RMU_CO8020996.1_G000001, RMU_SC0003342.1_G000014, RMU_SC0009216.1_G000003, RMU_SC0009897.1_G000011, RMU_CO8294221.1_G000001, RMU_CO8362637.1_G000001, RMU_CO8398525.1_G000001, RMU_SSC0000255.1_G000022

The pathway described above is: trehalose degradation II (cytosolic)

Identifier: PWY0-1182
Pathway class: Trehalose Degradation
Linked pathways: α,α-trehalose -> trehalose biosynthesis I; β-D-glucose 6-phosphate -> glycolysis I (from glucose 6-phosphate)
Evidence in the reference record: experimental

Summary (from the reference record of this pathway):
General information: Until recently, the existence of α,α-trehalose (a disaccharide widespread among microorganisms and invertebrates and involved in stress protection, particularly with regard to desiccation, freezing, and heat stress), in vascular plants was under debate. However, trehalose has since been shown to be present in Arabidopsis [PMID 11161063, 11520870]. Trehalase, the enzyme activity that hydrolyses α,α-trehalose, is present in all organs of higher plants, with the highest activities in flowers. In Arabidopsis, trehalase activity is present in multiple tissues and it is particularly high in flowers [PMID 11161063]. In Arabidopsis, the formation of Clubroot, a disease characterized by stunted growth and by gall formation in the root system of infected plants, resulted in a strong increase in trehalase activity in the roots (including the hypocotyls) [PMID 12118885].
